# Pyruvate metabolism - Klebsiella quasivariicola
KEGG pathway kqv00620
Organism: Klebsiella quasivariicola (Prokaryotes > Bacteria > Enterobacteria > Klebsiella)
Projected from a reference pathway through KEGG orthologs, so not all of it need apply to this organism.
Only part of this genome's gene assignments is listed here.
Class: Metabolism > Carbohydrate metabolism

Pyruvate oxidation, pyruvate => acetyl-CoA (module M00307, complete in this genome):
1) Pyruvate + Thiamin diphosphate => 2-(alpha-Hydroxyethyl)thiamine diphosphate. Pyruvate + Thiamin diphosphate <=> 2-(alpha-Hydroxyethyl)thiamine diphosphate + CO2 (R00014, EC 1.2.4.1). Catalysed by pyruvate dehydrogenase E1 component: aceE (B8P98_23135).
2) 2-(alpha-Hydroxyethyl)thiamine diphosphate + Enzyme N6-(lipoyl)lysine <=> [Dihydrolipoyllysine-residue acetyltransferase] S-acetyldihydrolipoyllysine + Thiamin diphosphate (R03270, EC 1.2.4.1). Catalysed by pyruvate dehydrogenase E1 component: aceE.
3) [Dihydrolipoyllysine-residue acetyltransferase] S-acetyldihydrolipoyllysine <=> Acetyl-CoA + Enzyme N6-(dihydrolipoyl)lysine. Acetyl-CoA + Enzyme N6-(dihydrolipoyl)lysine <=> CoA + [Dihydrolipoyllysine-residue acetyltransferase] S-acetyldihydrolipoyllysine (R02569, EC 2.3.1.12). Catalysed by pyruvate dehydrogenase E2 component (dihydrolipoyllysine-residue acetyltransferase): B8P98_22240, aceF (B8P98_23130).
Alternative to steps 1-3: Pyruvate => Acetyl-CoA. Pyruvate + CoA + NAD+ <=> Acetyl-CoA + CO2 + NADH + H+ (R00209, EC 1.2.1.104). Catalysed by pyruvate dehydrogenase E1 component: aceE; dihydrolipoyl dehydrogenase: lpdA (B8P98_22245), lpdA (B8P98_23125); pyruvate dehydrogenase E2 component (dihydrolipoyllysine-residue acetyltransferase): B8P98_22240, aceF. Alternatively: 2 Reduced ferredoxin + Acetyl-CoA + CO2 + 2 H+ <=> 2 Oxidized ferredoxin + Pyruvate + CoA (R01196, EC 1.2.7.1). Catalysed by pyruvate-ferredoxin/flavodoxin oxidoreductase: nifJ (B8P98_09585), nifJ (B8P98_15405). Alternatively: Pyruvate + CoA + Oxidized flavodoxin <=> Acetyl-CoA + CO2 + Reduced flavodoxin (R10866, EC 1.2.8.1). Catalysed by pyruvate-ferredoxin/flavodoxin oxidoreductase: nifJ.
4) Enzyme N6-(dihydrolipoyl)lysine <=> Enzyme N6-(lipoyl)lysine. Enzyme N6-(dihydrolipoyl)lysine + NAD+ <=> Enzyme N6-(lipoyl)lysine + NADH + H+ (R07618, EC 1.8.1.4). Catalysed by dihydrolipoyl dehydrogenase: lpdA.

Phosphate acetyltransferase-acetate kinase pathway, acetyl-CoA => acetate (module M00579, complete in this genome):
1) Acetyl-CoA <=> Acetyl phosphate. Acetyl-CoA + Orthophosphate <=> CoA + Acetyl phosphate (R00230, EC 2.3.1.8). Catalysed by phosphotransacetylase: pta (B8P98_07480).
2) Acetyl phosphate <=> Acetate. ATP + Acetate <=> ADP + Acetyl phosphate (R00315, EC 2.7.2.1). Catalysed by acetate kinase: B8P98_08335.

Further reactions:
Oxaloacetate <=> (S)-Malate. (S)-Malate + NAD+ <=> Oxaloacetate + NADH + H+ (R00342, EC 1.1.1.37). Catalysed by malate dehydrogenase: B8P98_02470.
Phosphoenolpyruvate => Pyruvate. ATP + Pyruvate <=> ADP + Phosphoenolpyruvate (R00200, EC 2.7.1.40). Catalysed by pyruvate kinase: pyk (B8P98_10475).
Acetyl-CoA + Formate <=> Pyruvate. Acetyl-CoA + Formate <=> CoA + Pyruvate (R00212, EC 2.3.1.54). Catalysed by formate C-acetyltransferase: pflB (B8P98_10945), pflB (B8P98_18605).
Acetate <=> Acetyl adenylate. ATP + Acetate <=> Diphosphate + Acetyl adenylate (R00316, EC 6.2.1.1). Catalysed by acetyl-CoA synthetase: acs (B8P98_25820).
Acetyl adenylate <=> Acetyl-CoA. Acetyl adenylate + CoA <=> AMP + Acetyl-CoA (R00236, EC 6.2.1.1). Catalysed by acetyl-CoA synthetase: acs.
Acetyl-CoA => Acetoacetyl-CoA. 2 Acetyl-CoA <=> CoA + Acetoacetyl-CoA (R00238, EC 2.3.1.9). Catalysed by acetyl-CoA C-acetyltransferase: B8P98_04690, B8P98_12140.
Acetyl-CoA => (R)-2-Hydroxybutane-1,2,4-tricarboxylate. Acetyl-CoA + H2O + 2-Oxoglutarate <=> (R)-2-Hydroxybutane-1,2,4-tricarboxylate + CoA (R00271, EC 2.3.3.14). Catalysed by homocitrate synthase NifV: nifV (B8P98_09530).
Acetyl-CoA => (S)-Malate. (S)-Malate + CoA <=> Acetyl-CoA + H2O + Glyoxylate (R00472, EC 2.3.3.9). Catalysed by malate synthase: B8P98_26250.
Acetyl-CoA => Malonyl-CoA. ATP + Acetyl-CoA + HCO3- <=> ADP + Orthophosphate + Malonyl-CoA (R00742, EC 6.4.1.2). Catalysed by acetyl-CoA carboxylase, biotin carboxylase subunit: accC (B8P98_02345); acetyl-CoA carboxylase carboxyl transferase subunit alpha: accA (B8P98_22615); acetyl-CoA carboxylase carboxyl transferase subunit beta: accD (B8P98_08215); acetyl-CoA carboxylase biotin carboxyl carrier protein: accB (B8P98_02350).
(R)-Lactate <=> Pyruvate. (R)-Lactate + NAD+ <=> Pyruvate + NADH + H+ (R00704, EC 1.1.1.28). Catalysed by D-lactate dehydrogenase: B8P98_15385.
Oxaloacetate <=> Phosphoenolpyruvate. ATP + Oxaloacetate <=> ADP + Phosphoenolpyruvate + CO2 (R00341, EC 4.1.1.49). Catalysed by phosphoenolpyruvate carboxykinase (ATP): pckA (B8P98_01775), pckA (B8P98_10980).
Phosphoenolpyruvate => Pyruvate. Nucleoside triphosphate + Pyruvate <=> NDP + Phosphoenolpyruvate (R02320, EC 2.7.1.40). Catalysed by pyruvate kinase: pyk.
Oxaloacetate => Pyruvate. Oxaloacetate + 2 Sodium cation <=> Pyruvate + CO2 + 2 Sodium cation (R12212, EC 7.2.4.2). Catalysed by oxaloacetate decarboxylase (Na+ extruding) subunit alpha: oadA (B8P98_02505), oadA (B8P98_02665), oadA (B8P98_23640), oadA (B8P98_25030); oxaloacetate decarboxylase (Na+ extruding) subunit gamma: B8P98_02660; carboxybiotin decarboxylase: B8P98_02510, B8P98_02670, B8P98_23645, B8P98_25025.
(S)-Malate <=> Fumarate. (S)-Malate <=> Fumarate + H2O (R01082, EC 4.2.1.2). Catalysed by fumarate hydratase D: B8P98_11740; fumarate hydratase, class I: B8P98_14765, B8P98_14940; fumarate hydratase, class II: fumC (B8P98_14935).
Fumarate => Succinate. Quinone + Succinate <=> Hydroquinone + Fumarate (R02164, EC 1.3.5.1). Catalysed by succinate dehydrogenase flavoprotein subunit: B8P98_25415; succinate dehydrogenase iron-sulfur subunit: B8P98_25420; succinate dehydrogenase subunit C: B8P98_25425; succinate dehydrogenase subunit D: B8P98_25430.
(S)-Malate <=> Oxaloacetate. (S)-Malate + FAD <=> Oxaloacetate + FADH2 (R01257, EC 1.1.5.4). Catalysed by malate dehydrogenase (quinone): mqo (B8P98_08640), mqo (B8P98_14725).
(S)-Lactate => Pyruvate. (S)-Lactate + 2 Ferricytochrome c <=> Pyruvate + 2 Ferrocytochrome c + 2 H+ (R00196, EC 1.1.2.3). Catalysed by L-lactate dehydrogenase (cytochrome): B8P98_11685.
Acetaldehyde <=> Acetyl-CoA. Acetaldehyde + CoA + NAD+ <=> Acetyl-CoA + NADH + H+ (R00228, EC 1.2.1.10). Catalysed by acetaldehyde dehydrogenase / alcohol dehydrogenase: B8P98_11405; acetaldehyde dehydrogenase: B8P98_11810.
Acetaldehyde <=> Acetate. Acetaldehyde + NADP+ + H2O <=> Acetate + NADPH + H+ (R00711, EC 1.2.1.-). Catalysed by aldehyde dehydrogenase: B8P98_06250.
Ethanol <=> Acetaldehyde. Ethanol + NAD+ <=> Acetaldehyde + NADH + H+ (R00754, EC 1.1.1.1). Catalysed by alcohol dehydrogenase: fucO (B8P98_27300); S-(hydroxymethyl)glutathione dehydrogenase / alcohol dehydrogenase: B8P98_12725; alcohol dehydrogenase: B8P98_07505; acetaldehyde dehydrogenase / alcohol dehydrogenase: B8P98_11405; alcohol dehydrogenase, propanol-preferring: B8P98_13245.
(R)-Lactaldehyde <=> Methylglyoxal. (R)-Lactaldehyde + NAD+ <=> Methylglyoxal + NADH + H+ (R02527, EC 1.1.1.79). Catalysed by glyoxylate/hydroxypyruvate reductase: B8P98_06310, B8P98_17970.
Methylglyoxal => Pyruvate. Methylglyoxal + NAD+ + H2O <=> Pyruvate + NADH + H+ (R00203, EC 1.2.1.22). Catalysed by lactaldehyde dehydrogenase / glycolaldehyde dehydrogenase: B8P98_15090.
(S)-Lactaldehyde => (S)-Lactate. (S)-Lactaldehyde + NAD+ + H2O <=> (S)-Lactate + NADH + H+ (R01446, EC 1.2.1.22). Catalysed by lactaldehyde dehydrogenase / glycolaldehyde dehydrogenase: B8P98_15090.

Other genes on the map:
B8P98_01085: glyoxylate/hydroxypyruvate reductase GhrB [K00090; EC 1.1.1.79, 1.1.1.81, 1.1.1.215]

Modules complete in this genome:
Phosphate acetyltransferase-acetate kinase pathway, acetyl-CoA => acetate (M00579)
Pyruvate oxidation, pyruvate => acetyl-CoA (M00307)
